Sec pathway in Dermabacter vaginalis AD1-86

Genome GCF_001678905.1 (Actinomycetota); 6 of 9 orthologous groups present.

- SecA, Preprotein translocase subunit SecA (COG0653): DAD186_RS07375 (WP_065248118.1, 929 aa)
- SecE, Preprotein translocase subunit SecE (COG0690): DAD186_RS02415 (WP_065247367.1, 87 aa)
- SecY, Preprotein translocase subunit SecY (COG0201): DAD186_RS02665 (WP_065247400.1, 435 aa)
- Srp, Signal recognition particle GTPase Srp/Ffh (COG0541): DAD186_RS08315 (WP_065248268.1, 529 aa)
- FtsY, Signal recognition particle GTPase FtsY (COG0552): DAD186_RS08320 (WP_065248269.1, 520 aa)
- YidC, Membrane protein insertase Oxa1/YidC/SpoIIIJ (COG0706): DAD186_RS10490 (WP_065248626.1, 365 aa)
Not found in this genome: SecB (COG1952), SecG (COG1314), Oxa1 (COG1422)
